FMN biosynthesis in Arthrobacter cheniae

Class: Cofactor biosynthesis. Proteins placed by automatic annotation (unreviewed entries).

Sub-pathway: FMN from riboflavin (ATP route)
Step 1 of 1: riboflavin kinase (EC 2.7.1.26); FAD synthase (EC 2.7.7.2). Genes: D6T63_06035 (A0A3A5MC80)
  riboflavin + ATP = FMN + ADP + H(+) [RHEA:14357]
  FMN + ATP + H(+) = FAD + diphosphate [RHEA:17237]
